Coenzyme A biosynthesis in Neptunomonas marina

Class: Cofactor biosynthesis. Proteins placed by automatic annotation (unreviewed entries).

Sub-pathway: CoA from (R)-pantothenate
Step 1 of 5: pantothenate kinase (EC 2.7.1.33). Genes: coaX (EOE65_14675, A0A437Q5K6)
  (R)-pantothenate + ATP = (R)-4'-phosphopantothenate + ADP + H(+) [RHEA:16373]
Step 3 of 5: phosphopantothenoylcysteine decarboxylase (EC 4.1.1.36); phosphopantothenate--cysteine ligase (CTP) (EC 6.3.2.5). Genes: coaBC (EOE65_17445, A0A437Q3X6)
  N-[(R)-4-phosphopantothenoyl]-L-cysteine + H(+) = (R)-4'-phosphopantetheine + CO2 [RHEA:16793]
  (R)-4'-phosphopantothenate + L-cysteine + CTP = N-[(R)-4-phosphopantothenoyl]-L-cysteine + CMP + diphosphate + H(+) [RHEA:19397]
Step 4 of 5: pantetheine-phosphate adenylyltransferase (EC 2.7.7.3). Genes: coaD (EOE65_06810, A0A437QAW8)
  (R)-4'-phosphopantetheine + ATP + H(+) = 3'-dephospho-CoA + diphosphate [RHEA:19801]
Step 5 of 5: dephospho-CoA kinase (EC 2.7.1.24). Genes: coaE (EOE65_00040, A0A437QCH7)
  3'-dephospho-CoA + ATP = ADP + CoA + H(+) [RHEA:18245]
